Molybdopterin biosynthesis in Methanobacterium formicicum

Class: Cofactor biosynthesis. Proteins placed by automatic annotation (unreviewed entries).

Member: GTP 3',8-cyclase (EC 4.1.99.22). Genes: moaA (MB9_0136, A0A090I946)
  GTP + AH2 + S-adenosyl-L-methionine = (8S)-3',8-cyclo-7,8-dihydroguanosine 5'-triphosphate + 5'-deoxyadenosine + L-methionine + A + H(+) [RHEA:49576]
Member: cyclic pyranopterin monophosphate synthase (EC 4.6.1.17). Genes: moaC (MB9_0836, A0A090I528)
  (8S)-3',8-cyclo-7,8-dihydroguanosine 5'-triphosphate = cyclic pyranopterin phosphate + diphosphate [RHEA:49580]
Other members. Genes: MB9_2355 (A0A089ZG14), MB9_0420 (A0A089ZHE0)
